A KEGG organism pathway
Organism: Rathayibacter festucae (Prokaryotes > Bacteria > Actinomycetota > Rathayibacter)
Genes are placed on KEGG's reference pathway by orthology. The organism may not use every step.

Reaction sequence 1
1) D-Ribulose 5-phosphate + Formaldehyde <=> D-arabino-Hex-3-ulose 6-phosphate (R05338, EC 4.1.2.43). Catalysed by 3-hexulose-6-phosphate synthase: C1I64_17210.
2) D-arabino-Hex-3-ulose 6-phosphate <=> D-Fructose 6-phosphate (R05339, EC 5.3.1.27). Catalysed by 6-phospho-3-hexuloisomerase: hxlB (C1I64_17215).
3) D-Fructose 6-phosphate => D-Fructose 1,6-bisphosphate. ATP + D-Fructose 6-phosphate <=> ADP + D-Fructose 1,6-bisphosphate (R00756, EC 2.7.1.11). Catalysed by ATP-dependent phosphofructokinase / diphosphate-dependent phosphofructokinase: C1I64_19780.
4) D-Fructose 1,6-bisphosphate <=> D-Glyceraldehyde 3-phosphate. D-Fructose 1,6-bisphosphate <=> Glycerone phosphate + D-Glyceraldehyde 3-phosphate (R01068, EC 4.1.2.13). Catalysed by fructose-bisphosphate aldolase, class II: C1I64_02900, C1I64_02575.

Reaction sequence 2
1) 3-Phospho-D-glycerate => 3-Phosphonooxypyruvate. 3-Phospho-D-glycerate + NAD+ <=> 3-Phosphonooxypyruvate + NADH + H+ (R01513, EC 1.1.1.95). Catalysed by D-3-phosphoglycerate dehydrogenase / 2-oxoglutarate reductase: C1I64_10320.
2) 3-Phosphonooxypyruvate => O-Phospho-L-serine. O-Phospho-L-serine + 2-Oxoglutarate <=> 3-Phosphonooxypyruvate + L-Glutamate (R04173, EC 2.6.1.52). Catalysed by phosphoserine aminotransferase: C1I64_01620.
3) O-Phospho-L-serine => L-Serine. O-Phospho-L-serine + H2O <=> L-Serine + Orthophosphate (R00582, EC 3.1.3.3). Catalysed by phosphoserine phosphatase: serB (C1I64_07980).

Reaction sequence 3
1) 5-Amino-6-(1-D-ribitylamino)uracil => 5-Amino-5-(4-hydroxybenzyl)-6-(D-ribitylimino)-5,6-dihydrouracil. 5-Amino-6-(1-D-ribitylamino)uracil + L-Tyrosine + S-Adenosyl-L-methionine <=> 5-Amino-5-(4-hydroxybenzyl)-6-(D-ribitylimino)-5,6-dihydrouracil + Iminoglycine + L-Methionine + 5'-Deoxyadenosine (R12161, EC 2.5.1.147). Catalysed by FO synthase: cofG (C1I64_01800).
2) 5-Amino-5-(4-hydroxybenzyl)-6-(D-ribitylimino)-5,6-dihydrouracil => 7,8-Didemethyl-8-hydroxy-5-deazariboflavin. 5-Amino-5-(4-hydroxybenzyl)-6-(D-ribitylimino)-5,6-dihydrouracil + S-Adenosyl-L-methionine <=> 7,8-Didemethyl-8-hydroxy-5-deazariboflavin + Ammonia + L-Methionine + 5'-Deoxyadenosine (R12162, EC 4.3.1.32). Catalysed by FO synthase: cofG.
3) New starting compound: (2S)-2-Phospholactate => (2S)-Lactyl-2-diphospho-5'-guanosine. (2S)-2-Phospholactate + GTP <=> (2S)-Lactyl-2-diphospho-5'-guanosine + Diphosphate (R09397, EC 2.7.7.68). Catalysed by 2-phospho-L-lactate/phosphoenolpyruvate guanylyltransferase: cofC (C1I64_03775).
4) (2S)-Lactyl-2-diphospho-5'-guanosine + 7,8-Didemethyl-8-hydroxy-5-deazariboflavin => Coenzyme F420-0. 7,8-Didemethyl-8-hydroxy-5-deazariboflavin + (2S)-Lactyl-2-diphospho-5'-guanosine <=> Coenzyme F420-0 + GMP (R09398, EC 2.7.8.28). Catalysed by LPPG:FO 2-phospho-L-lactate transferase: C1I64_04310.
5) Coenzyme F420-0 => Coenzyme F420-1. Coenzyme F420-0 + GTP + L-Glutamate <=> Coenzyme F420-1 + GDP + Orthophosphate (R09399, EC 6.3.2.31). Catalysed by coenzyme F420-0:L-glutamate ligase / coenzyme F420-1:gamma-L-glutamate ligase: cofE (C1I64_03770).
6) Coenzyme F420-1 => Coenzyme F420. Coenzyme F420-1 + GTP + L-Glutamate <=> Coenzyme F420 + GDP + Orthophosphate (R09400, EC 6.3.2.34). Catalysed by coenzyme F420-0:L-glutamate ligase / coenzyme F420-1:gamma-L-glutamate ligase: cofE.

Further reactions
  Glycine => L-Serine. 5,10-Methylenetetrahydrofolate + Glycine + H2O <=> Tetrahydrofolate + L-Serine (R00945, EC 2.1.2.1). Catalysed by glycine hydroxymethyltransferase: C1I64_01290.
  2-Phospho-D-glycerate <=> Phosphoenolpyruvate. 2-Phospho-D-glycerate <=> Phosphoenolpyruvate + H2O (R00658, EC 4.2.1.11). Catalysed by enolase 1/2/3: C1I64_10860.
  Phosphoenolpyruvate => Oxaloacetate. Orthophosphate + Oxaloacetate <=> H2O + Phosphoenolpyruvate + CO2 (R00345, EC 4.1.1.31). Catalysed by phosphoenolpyruvate carboxylase: C1I64_09015.
  Oxaloacetate => (S)-Malate. (S)-Malate + NAD+ <=> Oxaloacetate + NADH + H+ (R00342, EC 1.1.1.37). Catalysed by malate dehydrogenase: C1I64_13760.
  5,10-Methylenetetrahydromethanopterin => 5-Methyl-5,6,7,8-tetrahydromethanopterin. 5,10-Methylenetetrahydromethanopterin + Reduced coenzyme F420 <=> 5-Methyl-5,6,7,8-tetrahydromethanopterin + Coenzyme F420 (R04464, EC 1.5.98.2). Catalysed by 5,10-methylenetetrahydromethanopterin reductase: C1I64_01265.
  Acetate <=> Acetyl phosphate. ATP + Acetate <=> ADP + Acetyl phosphate (R00315, EC 2.7.2.1). Catalysed by acetate kinase: C1I64_11525.
  Acetyl phosphate <=> Acetyl-CoA. Acetyl-CoA + Orthophosphate <=> CoA + Acetyl phosphate (R00230, EC 2.3.1.8). Catalysed by phosphate acetyltransferase: C1I64_11530.
  Acetate <=> Acetyl-CoA. ATP + Acetate + CoA <=> AMP + Diphosphate + Acetyl-CoA (R00235, EC 6.2.1.1). Catalysed by acetyl-CoA synthetase: acs (C1I64_11400), C1I64_17600, acs (C1I64_15780).
  (2R)-3-Sulfolactate => 3-Sulfopyruvate. (2R)-3-Sulfolactate + NAD+ <=> 3-Sulfopyruvate + NADH + H+ (R07136, EC 1.1.1.37). Catalysed by malate dehydrogenase: C1I64_13760.
  D-Fructose 1,6-bisphosphate => D-Fructose 6-phosphate. D-Fructose 1,6-bisphosphate + H2O <=> D-Fructose 6-phosphate + Orthophosphate (R00762, EC 3.1.3.11). Catalysed by fructose-1,6-bisphosphatase II: glpX (C1I64_12255), glpX (C1I64_02905).
  L-Serine => 5,10-Methylenetetrahydromethanopterin. L-Serine + 5,6,7,8-Tetrahydromethanopterin <=> 5,10-Methylenetetrahydromethanopterin + Glycine + H2O (R09099, EC 2.1.2.1). Catalysed by glycine hydroxymethyltransferase: C1I64_01290.
  2-Phospho-D-glycerate <=> 3-Phospho-D-glycerate (R01518, EC 5.4.2.11). Catalysed by 2,3-bisphosphoglycerate-dependent phosphoglycerate mutase: C1I64_01480; 2,3-bisphosphoglycerate-dependent phosphoglycerate mutase: C1I64_15555.
  Phosphoenolpyruvate => Enolpyruvoyl-2-diphospho-5'-guanosine. Phosphoenolpyruvate + GTP <=> Enolpyruvoyl-2-diphospho-5'-guanosine + Diphosphate (R12646, EC 2.7.7.105). Catalysed by 2-phospho-L-lactate/phosphoenolpyruvate guanylyltransferase: cofC.
  Enolpyruvoyl-2-diphospho-5'-guanosine + 7,8-Didemethyl-8-hydroxy-5-deazariboflavin => Dehydro coenzyme F420-0. Enolpyruvoyl-2-diphospho-5'-guanosine + 7,8-Didemethyl-8-hydroxy-5-deazariboflavin <=> GMP + Dehydro coenzyme F420-0 (R12648, EC 2.7.8.28). Catalysed by LPPG:FO 2-phospho-L-lactate transferase: C1I64_04310.
  Formaldehyde => Formate. Formaldehyde + NAD+ + H2O <=> Formate + NADH + H+ (R00604, EC 1.2.1.46). Catalysed by glutathione-independent formaldehyde dehydrogenase: fdhA (C1I64_11505), C1I64_07195.

The pathway described above: Methane metabolism - Rathayibacter festucae
KEGG pathway rfs00680
Class: Metabolism > Energy metabolism

Modules complete in this genome
  Serine biosynthesis, glycerate-3P => serine (M00020)
  Formaldehyde assimilation, ribulose monophosphate pathway (M00345)
